L-cysteine biosynthesis in Imtechella halotolerans K1

Class: Amino-acid biosynthesis. Proteins placed by automatic annotation (unreviewed entries).

Sub-pathway: L-cysteine from L-serine
Step 2 of 2: cysteine synthase (EC 2.5.1.47). Genes: cysM (W5A_11846, I0W729)
  O-acetyl-L-serine + hydrogen sulfide = L-cysteine + acetate [RHEA:14829]

Not placed at a step:
Other members. Genes: W5A_11841 (I0W728)
